Organism: Paucilactobacillus vaccinostercus DSM 20634. Proteins placed by automatic annotation (unreviewed entries).

Sub-pathway: FMN from riboflavin (ATP route)
Step 1 of 1: riboflavin kinase (EC 2.7.1.26); FAD synthase (EC 2.7.7.2). Genes: FC26_GL002039 (A0A0R2A4X9)
  riboflavin + ATP = FMN + ADP + H(+) [RHEA:14357]
  FMN + ATP + H(+) = FAD + diphosphate [RHEA:17237]

Pathway: FMN biosynthesis (cofactor biosynthesis) in Paucilactobacillus vaccinostercus DSM 20634.
